# Thiamine metabolism - Paraperibacillus marinus
KEGG pathway pmaf00730
Organism: Paraperibacillus marinus (Prokaryotes > Bacteria > Bacilli > Paraperibacillus)
Genes are placed on KEGG's reference pathway by orthology. The organism may not use every step.
Only part of this genome's gene assignments is listed here.
Class: Metabolism > Metabolism of cofactors and vitamins

Thiamine salvage pathway, HMP/HET => TMP (module M00899, complete in this genome)
1. 5-(2-Hydroxyethyl)-4-methylthiazole => 4-Methyl-5-(2-phosphooxyethyl)thiazole. ATP + 5-(2-Hydroxyethyl)-4-methylthiazole <=> ADP + 4-Methyl-5-(2-phosphooxyethyl)thiazole (R04448, EC 2.7.1.50). Catalysed by hydroxyethylthiazole kinase: thiM (V1498_09590).
2. New starting compound: 4-Amino-5-hydroxymethyl-2-methylpyrimidine => 4-Amino-2-methyl-5-(phosphooxymethyl)pyrimidine. Reaction R03471.
3. 4-Amino-2-methyl-5-(phosphooxymethyl)pyrimidine => 4-Amino-5-hydroxymethyl-2-methylpyrimidine diphosphate. Reaction R04509.
4. 4-Amino-5-hydroxymethyl-2-methylpyrimidine diphosphate + 4-Methyl-5-(2-phosphooxyethyl)thiazole => Thiamin monophosphate. 4-Amino-5-hydroxymethyl-2-methylpyrimidine diphosphate + 4-Methyl-5-(2-phosphooxyethyl)thiazole <=> Diphosphate + Thiamin monophosphate (R03223, EC 2.5.1.3). Catalysed by thiamine-phosphate pyrophosphorylase: thiE (V1498_09580).

Further reactions
Adenylyl-[sulfur-carrier protein] => Thiocarboxy-[sulfur-carrier protein]. [Enzyme]-S-sulfanylcysteine + Adenylyl-[sulfur-carrier protein] + Reduced acceptor <=> AMP + Thiocarboxy-[sulfur-carrier protein] + [Enzyme]-cysteine + Acceptor (R07461, EC 2.8.1.4). Catalysed by tRNA uracil 4-sulfurtransferase: thiI (V1498_04960).
4-Amino-5-hydroxymethyl-2-methylpyrimidine diphosphate + 2-(2-Carboxy-4-methylthiazol-5-yl)ethyl phosphate => Thiamin monophosphate. 4-Amino-5-hydroxymethyl-2-methylpyrimidine diphosphate + 2-(2-Carboxy-4-methylthiazol-5-yl)ethyl phosphate <=> Thiamin monophosphate + Diphosphate + CO2 (R10712, EC 2.5.1.3). Catalysed by thiamine-phosphate pyrophosphorylase: thiE.
Thiamin monophosphate => Thiamine. Thiamin monophosphate + H2O <=> Thiamine + Orthophosphate (R02135, EC 3.1.3.1, 3.1.3.100). Catalysed by alkaline phosphatase: V1498_20835; ribosome biogenesis GTPase / thiamine phosphate phosphatase: rsgA (V1498_08515), rsgA (V1498_14605).
Thiamine => Thiamin diphosphate. ATP + Thiamine <=> AMP + Thiamin diphosphate (R00619, EC 2.7.6.2). Catalysed by thiamine pyrophosphokinase: V1498_14595.
Thiamin diphosphate => Thiamin monophosphate. Thiamin diphosphate + H2O <=> Thiamin monophosphate + Orthophosphate (R00615, EC 3.6.1.-). Catalysed by ribosome biogenesis GTPase / thiamine phosphate phosphatase: rsgA.
D-Glyceraldehyde 3-phosphate + Pyruvate => 1-Deoxy-D-xylulose 5-phosphate. Pyruvate + D-Glyceraldehyde 3-phosphate <=> 1-Deoxy-D-xylulose 5-phosphate + CO2 (R05636, EC 2.2.1.7). Catalysed by 1-deoxy-D-xylulose-5-phosphate synthase: dxs (V1498_07205).

Modules complete in this genome
Thiamine salvage pathway, HMP/HET => TMP (M00899)
